One subsystem of AGORA2 Bacteroides clarus ERR2230074, a genome-scale metabolic model of Bacteroides clarus ERR2230074, version 2.01: 21 reactions and 11 genes.

reaction | equation | compartment | EC | gene rule | PMID
adenosylcobyric acid synthase (glutamine-hydrolysing) | Adenosyl cobyrinate diamide + 4 ATP + 4 L-glutamine + 4 H2O → adenosyl-cobyric acid + 4 ADP + 4 L-glutamate + 4 H+ + 4 phosphate | cytosol | 6.3.5.10 | ERR2230074.contigs.RAST.CDS.2655 | -
adenosylcobinamide-phosphate synthase | adenosyl-cobyric acid + 1-Aminopropan-2-ol + ATP → Adenosyl cobinamide + ADP + H+ + phosphate | cytosol | 6.3.1.10 | ERR2230074.contigs.RAST.CDS.2653 | -
Adenosyl cobinamide kinase | Adenosyl cobinamide + ATP → Adenosyl cobinamide phosphate + ADP + H+ | cytosol | 2.7.1.156 | ERR2230074.contigs.RAST.CDS.2649 | -
Adenosyl cobinamide phosphate guanyltransferase | Adenosyl cobinamide phosphate + GTP + H+ → Adenosine-GDP-cobinamide + Diphosphate | cytosol | 2.7.1.156 | ERR2230074.contigs.RAST.CDS.2649 | -
Adenosylcobalamin 5-phosphate synthase | Adenosine-GDP-cobinamide + N1-(alpha-D-ribosyl)-5,6-dimethylbenzimidazole → Adenosylcobalamin + GMP + H+ | cytosol | 3.1.3.73 | ERR2230074.contigs.RAST.CDS.2651 | -
Adenosyl cobinamide kinase (GTP) | Adenosyl cobinamide + GTP → Adenosyl cobinamide phosphate + GDP + H+ | cytosol | 2.7.1.156 | ERR2230074.contigs.RAST.CDS.2649 | -
Cobinamide adenyltransferase | ATP + Cobinamide + H+ ⇌ Adenosyl cobinamide + triphosphate(5-) | cytosol | 2.5.1.17 | - | -
adenosylcobinamide-phosphate synthase | adenosyl-cobyric acid + D-1-Aminopropan-2-ol O-phosphate + ATP → Adenosyl cobinamide phosphate + ADP + H+ + phosphate | cytosol | 6.3.1.10 | ERR2230074.contigs.RAST.CDS.2653 | -
precorrin-8X methylmutase | cobalt-precorrin 8 ⇌ Cobyrinate | cytosol | 5.4.1.2 | ERR2230074.contigs.RAST.CDS.2675 | -
Oxygen Independent coproporphyrinogen-III oxidase | 2 S-Adenosyl-L-methionine + Coproporphyrinogen III → 2 CO2 + 2 5-Deoxyadenosine + 2 L-methionine + Protoporphyrinogen IX | cytosol | 1.3.99.22 | - | -
precorrin-3B C17-methyltransferase | S-Adenosyl-L-methionine + Precorrin 3B → S-Adenosyl-L-homocysteine + 3 H+ + Precorrin 4 | cytosol | 2.1.1.131 | ERR2230074.contigs.RAST.CDS.2675 | -
precorrin-4 C11-methyltransferase | S-Adenosyl-L-methionine + Precorrin 4 → S-Adenosyl-L-homocysteine + H+ + Precorrin 5 | cytosol | 2.1.1.133 | ERR2230074.contigs.RAST.CDS.2677 | -
precorrin-2 C20-methyltransferase | S-Adenosyl-L-methionine + dihydrosirohydrochlorin → S-Adenosyl-L-homocysteine + H+ + Precorrin 3 A | cytosol | 2.1.1.130 | ERR2230074.contigs.RAST.CDS.2686 | -
precorrin-8X methylmutase | H+ + Precorrin 8 → Hydrogenobyrinate | cytosol | 5.4.1.2 | ERR2230074.contigs.RAST.CDS.2675 | -
alpha-ribazole 5-phosphate phosphatase | N1-(5-Phospho-alpha-D-ribosyl)-5,6-dimethylbenzimidazole + H2O → phosphate + N1-(alpha-D-ribosyl)-5,6-dimethylbenzimidazole | cytosol | 3.1.3.- | ERR2230074.contigs.RAST.CDS.2652 | -
sirohydrochlorin cobaltochelatase, irreversible | Co2+ + sirohydrochlorin → cobalt-precorrin 2 + H+ | cytosol | 4.99.1.3 | ERR2230074.contigs.RAST.CDS.2671 or ERR2230074.contigs.RAST.CDS.2674 | -
precorrin-2 C20-methyltransferase | S-Adenosyl-L-methionine + cobalt-precorrin 2 → S-Adenosyl-L-homocysteine + cobalt-precorrin 3 + H+ | cytosol | 2.1.1.130 | ERR2230074.contigs.RAST.CDS.2686 | -
precorrin-3B C17-methyltransferase | S-Adenosyl-L-methionine + cobalt-precorrin 3 → S-Adenosyl-L-homocysteine + cobalt-precorrin 4 | cytosol | 2.1.1.131 | ERR2230074.contigs.RAST.CDS.2675 | -
precorrin-4 C11-methyltransferase | S-Adenosyl-L-methionine + cobalt-precorrin 4 → S-Adenosyl-L-homocysteine + cobalt-precorrin 5 + H+ | cytosol | 2.1.1.133 | ERR2230074.contigs.RAST.CDS.2677 | -
sirohydrochlorin ferrochelatase | Fe2+ + sirohydrochlorin → 3 H+ + Siroheme | cytosol | 2.1.1.107, 1.3.1.76, 4.99.1.4 | ERR2230074.contigs.RAST.CDS.2674 or ERR2230074.contigs.RAST.CDS.2671 | -
threonine-phosphate decarboxylase | H+ + L-Threonine O-3-phosphate → D-1-Aminopropan-2-ol O-phosphate + CO2 | cytosol | 4.1.1.81 | ERR2230074.contigs.RAST.CDS.2654 | -

Genes: ERR2230074.contigs.RAST.CDS.2649, ERR2230074.contigs.RAST.CDS.2653, ERR2230074.contigs.RAST.CDS.2655, ERR2230074.contigs.RAST.CDS.2651, ERR2230074.contigs.RAST.CDS.2686, ERR2230074.contigs.RAST.CDS.2675, ERR2230074.contigs.RAST.CDS.2677, ERR2230074.contigs.RAST.CDS.2652, ERR2230074.contigs.RAST.CDS.2671, ERR2230074.contigs.RAST.CDS.2674, ERR2230074.contigs.RAST.CDS.2654

Subsystem: Vitamin B12 metabolism